Organism: Chenopodium quinoa
Source: MapMan bin assignment (PLAZA 5.0)

Genes assigned to this bin (2):
- LOC110707351 (eukaryotic translation initiation factor 3 subunit E-like)
- AUR62024517

MapMan bin: Protein biosynthesis > translation initiation > Pre-Initiation Complex (PIC) module > eIF3 mRNA-to-PIC binding complex > component eIF3e
Identifier: 17.4.1.3.5
Parent bin: Protein biosynthesis > translation initiation > Pre-Initiation Complex (PIC) module > eIF3 mRNA-to-PIC binding complex
